A KEGG organism pathway
Organism: Methanosarcina mazei C16 (Prokaryotes > Archaea > Methanobacteriota > Methanosarcina)
Derived from the reference map by orthology, which does not show that the pathway is active here.

[Genes]
- MSMAC_1217: Anthranilate synthase, aminase component [K01657; EC 4.1.3.27]
- MSMAC_1216: Anthranilate synthase, amidotransferase component [K01658; EC 4.1.3.27]
- MSMAC_2670: Dipeptide-binding ABC transporter, periplasmic substrate-binding component [K02035]
- MSMAC_2671: Dipeptide-binding ABC transporter, periplasmic substrate-binding component [K02035]
- MSMAC_2724: Oligopeptide ABC transporter, periplasmic oligopeptide-binding protein OppA [K02035]
- MSMAC_2341: Oligopeptide ABC transporter, periplasmic oligopeptide-binding protein OppA [K02035]
- MSMAC_2319: ABC transporter, solute-binding protein [K02035]
- MSMAC_1605: Oligopeptide ABC transporter, periplasmic oligopeptide-binding protein OppA [K02035]
- MSMAC_2669: Dipeptide transport system permease protein DppB [K02033]
- MSMAC_2725: Oligopeptide transport system permease protein OppB [K02033]
- MSMAC_2340: Oligopeptide transport system permease protein OppB [K02033]
- MSMAC_2320: Dipeptide transport system permease protein DppB [K02033]
- MSMAC_1604: Oligopeptide transport system permease protein OppB [K02033]
- MSMAC_2668: Dipeptide transport system permease protein DppC [K02034]
- MSMAC_2726: Oligopeptide transport system permease protein OppC [K02034]
- MSMAC_2339: Oligopeptide transport system permease protein OppC [K02034]
- MSMAC_2321: Dipeptide transport system permease protein DppC [K02034]
- MSMAC_1603: Oligopeptide transport system permease protein OppC [K02034]
- MSMAC_2722: Oligopeptide transport system permease protein OppB [K02031]
- MSMAC_2667: Dipeptide transport ATP-binding protein DppD [K02031]
- MSMAC_2322: ABC transporter, ATP-binding protein [K02031]
- MSMAC_2343: Oligopeptide transport system permease protein OppB [K02031]
- MSMAC_1602: Oligopeptide transport system permease protein OppB [K02031]
- MSMAC_2666: Dipeptide transport ATP-binding protein DppF [K02032]
- MSMAC_2723: Oligopeptide transport ATP-binding protein OppF [K02032]
- MSMAC_2323: Dipeptide transport ATP-binding protein DppF [K02032]
- MSMAC_2342: Oligopeptide transport ATP-binding protein OppF [K02032]
- MSMAC_1601: Oligopeptide transport ATP-binding protein OppF [K02032]
- MSMAC_1908: Preprotein translocase secY subunit [K03076]
- MSMAC_0514: Signal recognition particle 54 kDa protein [K03110]
- MSMAC_0047: Signal recognition particle, subunit Ffh SRP54 [K03106; EC 3.6.5.4]

This pathway is Quorum sensing - Methanosarcina mazei C16.
KEGG pathway mmac02024
Class: Cellular Processes > Cellular community - prokaryotes
